One subsystem of EMBL GEMs Domibacillus enclensis NIO 1016, a genome-scale metabolic model of Domibacillus enclensis NIO 1016: 3 reactions and 2 genes.
The model file names no subsystems; reactions are grouped by the subsystem or pathway that their identifiers have in BiGG, VMH, KEGG or MetaCyc, so a group may be only a fragment of its pathway.

1. Glycerate kinase, EC 2.7.1.31
   ATP + (R)-Glycerate -> 3-Phospho-D-glycerate + ADP + H+  (cytosol)
   Genes: WP_045850715.1

2. Glycolate dehydrogenase (NAD), EC 1.1.1.79
   Glyoxylate + H+ + Nicotinamide adenine dinucleotide - reduced -> Glycolate + Nicotinamide adenine dinucleotide  (cytosol)
   Genes: WP_045852302.1

3. Glycolate dehydrogenase (NADP), EC 1.1.1.79
   Glyoxylate + H+ + Nicotinamide adenine dinucleotide phosphate - reduced -> Glycolate + Nicotinamide adenine dinucleotide phosphate  (cytosol)
   Genes: WP_045852302.1

Subsystem: Glyoxylate Metabolism